Nutrient uptake > metal homeostasis > iron > chelation-based strategy uptake
Olea europaea, MapMan bin assignment (PLAZA 5.0)

Identifier: 25.4.2.2
Parent bin: Nutrient uptake > metal homeostasis > iron
Child terms with annotated genes: Nutrient uptake > metal homeostasis > iron > chelation-based strategy uptake > phytosiderophore biosynthesis (3); Nutrient uptake > metal homeostasis > iron > chelation-based strategy uptake > ferric cation-chelator transporter (YSL) (10); Nutrient uptake > metal homeostasis > iron > chelation-based strategy uptake > iron-mobilizing coumarin biosynthesis (4)

Nutrient uptake > metal homeostasis > iron > chelation-based strategy uptake > phytosiderophore biosynthesis (3):
Oeu018085.1 Oeu000012.1 Oeu064825.1

Nutrient uptake > metal homeostasis > iron > chelation-based strategy uptake > ferric cation-chelator transporter (YSL) (10):
Oeu023678.1, Oeu023553.3, Oeu037040.1, Oeu035241.1, Oeu034428.1, Oeu058864.1, Oeu013189.1, Oeu041378.1, Oeu057521.1, Oeu002672.1

Nutrient uptake > metal homeostasis > iron > chelation-based strategy uptake > iron-mobilizing coumarin biosynthesis (4):
- Oeu032060.1
- Oeu023932.1
- Oeu033921.1
- Oeu035709.1
